S-adenosyl-L-methionine biosynthesis in Lepeophtheirus salmonis

Class: Amino-acid biosynthesis. Proteins placed by automatic annotation (unreviewed entries).

Sub-pathway: S-adenosyl-L-methionine from L-methionine
Step 1 of 1: methionine adenosyltransferase (EC 2.5.1.6). Genes: METK2 (D3PH81), LSAA_13317 (A0A7R8HD67)
  L-methionine + ATP + H2O = S-adenosyl-L-methionine + phosphate + diphosphate [RHEA:21080]
